Organism: Indolivaga capnocytophagoides. Proteins placed by automatic annotation (unreviewed entries).

Sub-pathway: cob(II)yrinate a,c-diamide from sirohydrochlorin (anaerobic route)
Step 6 of 10: cobalt-precorrin-5B (C(1))-methyltransferase (EC 2.1.1.195). Genes: cbiD (E2605_17435, A0A4Y8L0T5)
  Co-precorrin-5B + S-adenosyl-L-methionine = Co-precorrin-6A + S-adenosyl-L-homocysteine [RHEA:26285]
Step 10 of 10: cobyrinate a,c-diamide synthase (glutamine-hydrolyzing) (EC 6.3.5.11). Genes: cbiA (E2605_17415, A0A4Y8KXZ2)
  cob(II)yrinate + 2 L-glutamine + 2 ATP + 2 H2O = cob(II)yrinate a,c diamide + 2 L-glutamate + 2 ADP + 2 phosphate + 2 H(+) [RHEA:26289]

Sub-pathway: adenosylcobalamin from cob(II)yrinate a,c-diamide
Step 2 of 7: corrinoid adenosyltransferase (EC 2.5.1.17). Genes: E2605_14360 (A0A4Y8KZ22), E2605_08100 (A0A4Y8L5J8)
  2 cob(II)yrinate a,c diamide + reduced [electron-transfer flavoprotein] + 2 ATP = 2 adenosylcob(III)yrinate a,c-diamide + 2 triphosphate + oxidized [electron-transfer flavoprotein] + 3 H(+) [RHEA:11528]
  2 cob(II)alamin + reduced [electron-transfer flavoprotein] + 2 ATP = 2 adenosylcob(III)alamin + 2 triphosphate + oxidized [electron-transfer flavoprotein] + 3 H(+) [RHEA:28671]
Step 5 of 7: adenosylcobinamide-phosphate guanylyltransferase (EC 2.7.7.62); adenosylcobinamide kinase (EC 2.7.1.156). Genes: cobU (E2605_08105, A0A4Y8L2J1)
  adenosylcob(III)inamide phosphate + GTP + H(+) = adenosylcob(III)inamide-GDP + diphosphate [RHEA:22712]
  adenosylcob(III)inamide + GTP = adenosylcob(III)inamide phosphate + GDP + H(+) [RHEA:15765]
  adenosylcob(III)inamide + ATP = adenosylcob(III)inamide phosphate + ADP + H(+) [RHEA:15769]
Step 7 of 7: adenosylcobinamide-GDP ribazoletransferase (EC 2.7.8.26). Genes: cobS (E2605_11470, A0A4Y8L0J8)
  alpha-ribazole + adenosylcob(III)inamide-GDP = adenosylcob(III)alamin + GMP + H(+) [RHEA:16049]
  alpha-ribazole 5'-phosphate + adenosylcob(III)inamide-GDP = adenosylcob(III)alamin 5'-phosphate + GMP + H(+) [RHEA:23560]

Not placed at a step:
Other members. Genes: cobJ (E2605_17500, A0A4Y8KVU3), cobM (E2605_17490, A0A4Y8KVZ3), cbiE (E2605_17495, A0A4Y8L0U5), cobQ (E2605_08085, A0A4Y8L290), cobD (E2605_08095, A0A4Y8L3D1)

Pathway: adenosylcobalamin biosynthesis (cofactor biosynthesis) in Indolivaga capnocytophagoides.
